RNA processing > pre-mRNA splicing > U2-type-intron-specific major spliceosome > U4/U6 U5 small nuclear ribonucleoprotein particle (snRNP) > protein factor (PRPF3)
Gossypium hirsutum, MapMan bin assignment (PLAZA 5.0)

Identifier: 16.2.1.5.3
Parent bin: RNA processing > pre-mRNA splicing > U2-type-intron-specific major spliceosome > U4/U6 U5 small nuclear ribonucleoprotein particle (snRNP)

Genes assigned to this bin (4):
Gohir.D06G173600, Gohir.D10G218100, Gohir.A10G209800, Gohir.A06G177800
